SUMOylation of DNA replication proteins

Organism: Xenopus tropicalis
Source: Reactome R-XTR-4615885

Inferred computationally, by protein orthology, from the curated human pathway; names of forms and residue numbers follow that pathway's proteins.

Evidence (PubMed): 22732495, 16368276, 22812528, 22918591, 17031663

Part of: SUMO E3 ligases SUMOylate target proteins

Steps (the source gives no order):

(1) PIAS4 SUMOylates TOP2A with SUMO2,3
Inputs: TOP2A + 2 UBE2I:SUMO2,UBE2I:SUMO3
Outputs: polySUMO2,3-TOP2A + 2 UBE2I
Takes place in: nucleoplasm
Catalyst: PIAS4, SUMO transferase activity
Where:
  UBE2I:SUMO2,UBE2I:SUMO3 = any of SUMO2:UBE2I, SUMO3:UBE2I
  SUMO2:UBE2I = complex of SUMO2-C93-UBE2I, Homologues of UBE2I-G93-SUMO2
  SUMO2-C93-UBE2I: with S-(glycyl)-L-cysteine (Cys-Gly) at 93
  Homologues of UBE2I-G93-SUMO2 = any of UBE2I-G93-SUMO2, sumo3(1-93) {S-(glycyl)-L-cysteine (Cys-Gly) at 93}
  UBE2I-G93-SUMO2: with S-(glycyl)-L-cysteine (Cys-Gly) at 93
  SUMO3:UBE2I = complex of SUMO3-C93-UBE2I, Homologues of UBE2I-G92-SUMO3
  SUMO3-C93-UBE2I: with S-(glycyl)-L-cysteine (Cys-Gly) at 93
  Homologues of UBE2I-G92-SUMO3 = any of sumo2(1-92) {S-(glycyl)-L-cysteine (Cys-Gly) at 92}, UBE2I-G92-SUMO3
  UBE2I-G92-SUMO3: with S-(glycyl)-L-cysteine (Cys-Gly) at 92
  polySUMO2,3-TOP2A: with sumoylated lysine
Evidence (PubMed): 25114211, 18381449, 24782567, 17183683

(2) RANBP2 SUMOylates CDCA8 (Borealin) and PIAS3 SUMOylates AURKB (Aurora-B)
Inputs: Chromosome passenger complex [nucleoplasm] + 2 UBE2I:SUMO2,UBE2I:SUMO3 [nucleoplasm]
Outputs: 4 UBE2I [cytosol] + SUMO2,3:Chromosome passenger complex [cytosol]
Catalyst: PIAS3 [nucleoplasm], SUMO transferase activity | RANBP2:RANGAP1-SUMO1:UBE2I:Nuclear Pore Complex (NPC) [nuclear envelope], SUMO transferase activity (active unit: RANBP2)
Where:
  Chromosome passenger complex = complex of BIRC5 (birc5l), CDCA8, AURKB, INCENP
  SUMO2,3:Chromosome passenger complex = complex of polySUMO2,3-CDCA8, BIRC5 (birc5l), INCENP, polySUMO2,3-K202-AURKB (aurkb)
  polySUMO2,3-CDCA8: with sumoylated lysine
  polySUMO2,3-K202-AURKB (aurkb): with sumoylated lysine at 202
  RANBP2:RANGAP1-SUMO1:UBE2I:Nuclear Pore Complex (NPC) = complex of 16 SEH1L-2, 16 NUP43, 8 NUP98-4, 16 NUP85, 8 NUP188, 24 NDC1, Nup107 Complex, 8 AAAS(1-546), 32 NUP88, 8 NUP153, 8 Ghost homologue of POM121, Nup62 Complex, 16 nup42, 16 NUP35, 16 TPR, 16 Ghost homologue of NUP210, 8 NUP214, 16 NUP205, 48 RAE1, 32 NUP155, 8 RANBP2:RANGAP1-SUMO1:UBE2I, 32 NUP93, 32 NUP50
  Nup107 Complex = complex of 32 NUP107, 16 NUP37, 8 Ghost homologue of NUP160, 16 NUP98-3, 16 NUP133
  Nup62 Complex = complex of NUP62, NUP54, NUP58-1
  RANBP2:RANGAP1-SUMO1:UBE2I = complex of UBE2I, monoSUMO1-K524-RANGAP1, RANBP2
  monoSUMO1-K524-RANGAP1: with sumoylated lysine at 524
Evidence (PubMed): 22464730, 20663916, 21554500, 25218447, 18946085

Participating genes (36): aaas, aurkb, birc5l, cdca8, incenp, ndc1, nup107, nup133, nup153, nup155, nup188, nup205, nup214, nup35, nup37, nup42, nup43, nup50, nup54, nup58, nup62, nup85, nup88, nup93, nup98, pias3, pias4, rae1, ranbp2, rangap1, seh1l, sumo2, sumo3, top2a, tpr, ube2i